Autophagy - other - Giardia lamblia
KEGG pathway gla04136
Organism: Giardia lamblia (Eukaryotes > Protists > Metamonada > Diplomonads)
Projected from a reference pathway through KEGG orthologs, so not all of it need apply to this organism.
Only part of this genome's gene assignments is listed here.
Class: Cellular Processes > Transport and catabolism

## Interactions and regulation (reference wiring, genes placed by orthology)
  Key: -> activation, -| inhibition, => induced expression, =| repressed expression, --- binding, -+- dissociation, ..> indirect effect, -/- lost interaction, ... state change.
  GL50803_0035180 [MTOR] --- GL50803_0017353 [MLST8]
  GL50803_0017406 [PIK3C3]/GL50803_17406 [PIK3C3] -> 1-Phosphatidyl-D-myo-inositol (phosphorylation)

## Genes
  GL50803_0017406: Phosphoinositide-3-kinase, class 3 [K00914; EC 2.7.1.137]
  GL50803_17406: Phosphoinositide-3-kinase, class 3 [K00914; EC 2.7.1.137]
  GL50803_0035180: GTOR [K07203; EC 2.7.11.1]
  GL50803_0017353: G beta-like protein GBL [K08266]
  GL50803_00113456: Kinase, VPS15 [K08333; EC 2.7.11.1]
